# Mismatch repair - Caulobacter inopinatus
KEGG pathway ciw03430
Organism: Caulobacter inopinatus (Prokaryotes > Bacteria > Alphaproteobacteria > Caulobacter)
Projected from a reference pathway through KEGG orthologs, so not all of it need apply to this organism.
Only part of this genome's gene assignments is listed here.
Class: Genetic Information Processing > Replication and repair

Genes:
  dnaN (ABOZ73_09580): DNA polymerase III subunit beta [K02338; EC 2.7.7.7]
  dnaQ (ABOZ73_10135): DNA polymerase III subunit epsilon [K02342; EC 2.7.7.7]
  ssb (ABOZ73_16570): single-strand DNA-binding protein [K03111]
